vitamin E biosynthesis (tocopherols)

Organism: Hordeum vulgare subsp. vulgare
Source: BarleyCyc enzyme list, placed on PMN pathways by enzyme name (computationally predicted pathway/genome database)

Reactions in order:
1. 3-(4-hydroxyphenyl)pyruvate + dioxygen => CO2 + homogentisate (EC 1.13.11.27; 4-HYDROXYPHENYLPYRUVATE-DIOXYGENASE-RXN)
   enzyme: 4-hydroxyphenylpyruvate dioxygenase, encoded by HORVU.MOREX.r3.6HG0567270
2. H+ + homogentisate + phytyl diphosphate => 2-methyl-6-phytyl-1,4-benzoquinol + CO2 + diphosphate (EC 2.5.1.115; RXN-2541)
   enzyme: homogentisate phytyltransferase, encoded by HORVU.MOREX.r3.7HG0740290, HORVU.MOREX.r3.1HG0080260, HORVU.MOREX.r3.2HG0208140
3. S-adenosyl-L-methionine + 2-methyl-6-phytyl-1,4-benzoquinol => H+ + 2,3-dimethyl-6-phytyl-1,4-benzoquinol + S-adenosyl-L-homocysteine (EC 2.1.1.295; RXN-2542)
   enzyme: 2-methyl-6-phytyl-1,4-benzoquinone methyltransferase, encoded by HORVU.MOREX.r3.3HG0326950, HORVU.MOREX.r3.4HG0332840, HORVU.MOREX.r3.5HG0427400, HORVU.MOREX.r3.6HG0598740
4. 2,3-dimethyl-6-phytyl-1,4-benzoquinol => γ-tocopherol (EC 5.5.1.24; RXN-2543)
   enzyme: gamma-tocopherol cyclase, encoded by HORVU.MOREX.r3.1HG0062050
5. S-adenosyl-L-methionine + γ-tocopherol => H+ + S-adenosyl-L-homocysteine + α-tocopherol (EC 2.1.1.95; TOCOPHEROL-O-METHYLTRANSFERASE-RXN)
   enzyme: gamma-tocopherol methyltransferase, encoded by HORVU.MOREX.r3.5HG0516230, HORVU.MOREX.r3.7HG0703910, HORVU.MOREX.r3.6HG0606850
6. 2-methyl-6-phytyl-1,4-benzoquinol => δ-tocopherol (EC 5.5.1.24; RXN-2561)
   enzyme: delta-tocopherol cyclase, encoded by HORVU.MOREX.r3.1HG0062050
   follows step 2
7. S-adenosyl-L-methionine + δ-tocopherol => H+ + β-tocopherol + S-adenosyl-L-homocysteine (EC 2.1.1.95; RXN-2562)
   enzyme: delta-tocopherol methyltransferase, encoded by HORVU.MOREX.r3.5HG0516230, HORVU.MOREX.r3.7HG0703910, HORVU.MOREX.r3.6HG0606850

Genes (12): HORVU.MOREX.r3.6HG0567270, HORVU.MOREX.r3.7HG0740290, HORVU.MOREX.r3.1HG0080260, HORVU.MOREX.r3.2HG0208140, HORVU.MOREX.r3.3HG0326950, HORVU.MOREX.r3.4HG0332840, HORVU.MOREX.r3.5HG0427400, HORVU.MOREX.r3.6HG0598740, HORVU.MOREX.r3.1HG0062050, HORVU.MOREX.r3.5HG0516230, HORVU.MOREX.r3.7HG0703910, HORVU.MOREX.r3.6HG0606850

Identifier: PWY-1422
Synonyms: tocopherol biosynthesis
Pathway class: Vitamin Biosynthesis; Quinol and Quinone Biosynthesis
Evidence in the reference record: computational

Summary (from the reference record of this pathway):
Vitamin E refers to a collection of tocopherols including alpha-, beta-, gamma-, and delta-tocopherols which differ only in the number and position of methyl groups on the chromanol ring. Tocopherols are essential dietary components for humans and animals and act primarily as antioxidants. As for plants, they are proposed to be involved in the protection of chloroplast lipids and chlorophylls against oxidative damages. Alpha-tocopherol has been shown with the highest vitamin E activity. Tocopherols are synthesized only by photosynthetic organisms. Genes of all the pathway enzymes have been cloned from Arabidopsis.
